Pathway: Glycolysis / Gluconeogenesis - Kitasatospora aureofaciens
KEGG pathway kau00010
Organism: Kitasatospora aureofaciens (Prokaryotes > Bacteria > Actinomycetota > Kitasatospora)
Genes are placed on KEGG's reference pathway by orthology. The organism may not use every step.
Class: Metabolism > Carbohydrate metabolism

Glycolysis is the process of converting glucose into pyruvate and generating small amounts of ATP (energy) and NADH (reducing power). It is a central pathway that produces important precursor metabolites: six-carbon compounds of glucose-6P and fructose-6P and three-carbon compounds of glycerone-P, glyceraldehyde-3P, glycerate-3P, phosphoenolpyruvate, and pyruvate. Acetyl-CoA, another important precursor metabolite, is produced by oxidative decarboxylation of pyruvate. When the enzyme genes of this pathway are examined in completely sequenced genomes, the reaction steps of three-carbon compounds from glycerone-P to pyruvate form a conserved core module, which is found in almost all organisms and which sometimes contains operon structures in bacterial genomes. Gluconeogenesis is a synthesis pathway of glucose from noncarbohydrate precursors. It is essentially a reversal of glycolysis with minor variations of alternative paths.

Glycolysis (Embden-Meyerhof pathway), glucose => pyruvate (module M00001, complete in this genome):
1) alpha-D-Glucose => alpha-D-Glucose 6-phosphate. ATP + alpha-D-Glucose <=> ADP + alpha-D-Glucose 6-phosphate (R01786, EC 2.7.1.2). Catalysed by glucokinase: B6264_19025, B6264_09680, B6264_00985. Alternatively: Polyphosphate + alpha-D-Glucose <=> Polyphosphate + alpha-D-Glucose 6-phosphate (R02189, EC 2.7.1.63). Catalysed by polyphosphate glucokinase: B6264_08085.
2) alpha-D-Glucose 6-phosphate <=> D-Fructose 6-phosphate (R13199, EC 5.3.1.9). Catalysed by glucose-6-phosphate isomerase: B6264_16395.
3) D-Fructose 6-phosphate => D-Fructose 1,6-bisphosphate. ATP + D-Fructose 6-phosphate <=> ADP + D-Fructose 1,6-bisphosphate (R00756, EC 2.7.1.11). Catalysed by ATP-dependent phosphofructokinase / diphosphate-dependent phosphofructokinase: B6264_27995, B6264_06250.
4) D-Fructose 1,6-bisphosphate <=> Glycerone phosphate + D-Glyceraldehyde 3-phosphate (R01068, EC 4.1.2.13). Catalysed by fructose-bisphosphate aldolase, class II: B6264_11870.
5) Glycerone phosphate <=> D-Glyceraldehyde 3-phosphate. D-Glyceraldehyde 3-phosphate <=> Glycerone phosphate (R01015, EC 5.3.1.1). Catalysed by triosephosphate isomerase (TIM): B6264_04525.
6) D-Glyceraldehyde 3-phosphate <=> 3-Phospho-D-glyceroyl phosphate. D-Glyceraldehyde 3-phosphate + Orthophosphate + NAD+ <=> 3-Phospho-D-glyceroyl phosphate + NADH + H+ (R01061, EC 1.2.1.12). Catalysed by glyceraldehyde 3-phosphate dehydrogenase (phosphorylating): B6264_04535, B6264_02480.
7) 3-Phospho-D-glyceroyl phosphate <=> 3-Phospho-D-glycerate. ATP + 3-Phospho-D-glycerate <=> ADP + 3-Phospho-D-glyceroyl phosphate (R01512, EC 2.7.2.3). Catalysed by phosphoglycerate kinase: B6264_04530.
8) 3-Phospho-D-glycerate <=> 2-Phospho-D-glycerate. 2-Phospho-D-glycerate <=> 3-Phospho-D-glycerate (R01518, EC 5.4.2.11). Catalysed by 2,3-bisphosphoglycerate-dependent phosphoglycerate mutase: B6264_13200; 2,3-bisphosphoglycerate-dependent phosphoglycerate mutase: B6264_02750, B6264_26445.
9) 2-Phospho-D-glycerate <=> Phosphoenolpyruvate. 2-Phospho-D-glycerate <=> Phosphoenolpyruvate + H2O (R00658, EC 4.2.1.11). Catalysed by enolase 1/2/3: B6264_08450.
10) Phosphoenolpyruvate => Pyruvate. ATP + Pyruvate <=> ADP + Phosphoenolpyruvate (R00200, EC 2.7.1.40). Catalysed by pyruvate kinase: B6264_19585, B6264_06775.

Gluconeogenesis, oxaloacetate => fructose-6P (module M00003, complete in this genome):
1) Oxaloacetate => Phosphoenolpyruvate. GTP + Oxaloacetate <=> GDP + Phosphoenolpyruvate + CO2 (R00431, EC 4.1.1.32). Catalysed by phosphoenolpyruvate carboxykinase (GTP): B6264_08250. Alternatively: ITP + Oxaloacetate <=> IDP + Phosphoenolpyruvate + CO2 (R00726, EC 4.1.1.32). Catalysed by phosphoenolpyruvate carboxykinase (GTP): B6264_08250.
2) Phosphoenolpyruvate <=> 2-Phospho-D-glycerate. Reaction R00658 (B6264_08450), as in step 9 of module M00001.
3) 2-Phospho-D-glycerate <=> 3-Phospho-D-glycerate. Reaction R01518 (B6264_13200, B6264_02750, B6264_26445), as in step 8 of module M00001.
4) 3-Phospho-D-glycerate <=> 3-Phospho-D-glyceroyl phosphate. Reaction R01512 (B6264_04530), as in step 7 of module M00001.
5) 3-Phospho-D-glyceroyl phosphate <=> D-Glyceraldehyde 3-phosphate. Reaction R01061 (B6264_04535, B6264_02480), as in step 6 of module M00001.
6) D-Glyceraldehyde 3-phosphate <=> Glycerone phosphate. Reaction R01015 (B6264_04525), as in step 5 of module M00001.
7) Glycerone phosphate + D-Glyceraldehyde 3-phosphate <=> D-Fructose 1,6-bisphosphate. Reaction R01068 (B6264_11870), as in step 4 of module M00001.
8) D-Fructose 1,6-bisphosphate => D-Fructose 6-phosphate. D-Fructose 1,6-bisphosphate + H2O <=> D-Fructose 6-phosphate + Orthophosphate (R00762, EC 3.1.3.11). Catalysed by fructose-1,6-bisphosphatase II: B6264_08125.

Pyruvate oxidation, pyruvate => acetyl-CoA (module M00307, complete in this genome):
1) Pyruvate + Thiamin diphosphate => 2-(alpha-Hydroxyethyl)thiamine diphosphate. Pyruvate + Thiamin diphosphate <=> 2-(alpha-Hydroxyethyl)thiamine diphosphate + CO2 (R00014, EC 1.2.4.1). Catalysed by pyruvate dehydrogenase E1 component: B6264_17880.
2) 2-(alpha-Hydroxyethyl)thiamine diphosphate + Enzyme N6-(lipoyl)lysine <=> [Dihydrolipoyllysine-residue acetyltransferase] S-acetyldihydrolipoyllysine + Thiamin diphosphate (R03270, EC 1.2.4.1). Catalysed by pyruvate dehydrogenase E1 component: B6264_17880.
3) [Dihydrolipoyllysine-residue acetyltransferase] S-acetyldihydrolipoyllysine <=> Acetyl-CoA + Enzyme N6-(dihydrolipoyl)lysine. Acetyl-CoA + Enzyme N6-(dihydrolipoyl)lysine <=> CoA + [Dihydrolipoyllysine-residue acetyltransferase] S-acetyldihydrolipoyllysine (R02569, EC 2.3.1.12). Catalysed by pyruvate dehydrogenase E2 component (dihydrolipoyllysine-residue acetyltransferase): B6264_18790.
- Alternative to steps 1-3: Pyruvate => Acetyl-CoA. Pyruvate + CoA + NAD+ <=> Acetyl-CoA + CO2 + NADH + H+ (R00209, EC 1.2.1.104). Catalysed by pyruvate dehydrogenase E1 component: B6264_17880; dihydrolipoyl dehydrogenase: B6264_29490, B6264_18795; pyruvate dehydrogenase E2 component (dihydrolipoyllysine-residue acetyltransferase): B6264_18790. Alternatively: 2 Reduced ferredoxin + Acetyl-CoA + CO2 + 2 H+ <=> 2 Oxidized ferredoxin + Pyruvate + CoA (R01196, EC 1.2.7.11). Catalysed by 2-oxoglutarate/2-oxoacid ferredoxin oxidoreductase subunit alpha: B6264_08965; 2-oxoglutarate/2-oxoacid ferredoxin oxidoreductase subunit beta: B6264_08960.
4) Enzyme N6-(dihydrolipoyl)lysine <=> Enzyme N6-(lipoyl)lysine. Enzyme N6-(dihydrolipoyl)lysine + NAD+ <=> Enzyme N6-(lipoyl)lysine + NADH + H+ (R07618, EC 1.8.1.4). Catalysed by dihydrolipoyl dehydrogenase: B6264_29490, B6264_18795.

Further reactions:
- alpha-D-Glucose <=> beta-D-Glucose (R01602, EC 5.1.3.3). Catalysed by aldose 1-epimerase: B6264_03175, B6264_00390.
- beta-D-Glucose => beta-D-Glucose 6-phosphate. ATP + beta-D-Glucose <=> ADP + beta-D-Glucose 6-phosphate (R01600, EC 2.7.1.2). Catalysed by glucokinase: B6264_19025, B6264_09680, B6264_00985.
- beta-D-Glucose => beta-D-Glucose 6-phosphate. Polyphosphate + beta-D-Glucose <=> Polyphosphate + beta-D-Glucose 6-phosphate (R02187, EC 2.7.1.63). Catalysed by polyphosphate glucokinase: B6264_08085.
- alpha-D-Glucose 6-phosphate <=> beta-D-Glucose 6-phosphate (R02739, EC 5.3.1.9). Catalysed by glucose-6-phosphate isomerase: B6264_16395.
- alpha-D-Glucose 6-phosphate <=> beta-D-Fructose 6-phosphate (R02740, EC 5.3.1.9). Catalysed by glucose-6-phosphate isomerase: B6264_16395.
- D-Fructose 6-phosphate <=> D-Fructose 1,6-bisphosphate. Diphosphate + D-Fructose 6-phosphate <=> Orthophosphate + D-Fructose 1,6-bisphosphate (R00764, EC 2.7.1.90). Catalysed by ATP-dependent phosphofructokinase / diphosphate-dependent phosphofructokinase: B6264_27995, B6264_06250.
- Pyruvate <=> Phosphoenolpyruvate. ATP + Pyruvate + Orthophosphate <=> AMP + Phosphoenolpyruvate + Diphosphate (R00206, EC 2.7.9.1). Catalysed by pyruvate, orthophosphate dikinase: B6264_17645.
- Acetate => Acetyl-CoA. ATP + Acetate + CoA <=> AMP + Diphosphate + Acetyl-CoA (R00235, EC 6.2.1.1). Catalysed by acetyl-CoA synthetase: B6264_12765, B6264_22150, B6264_22155.
- Acetaldehyde <=> Acetate. Acetaldehyde + NAD+ + H2O <=> Acetate + NADH + H+ (R00710, EC 1.2.1.3). Catalysed by aldehyde dehydrogenase (NAD+): B6264_05070, B6264_15020, B6264_19545.
- Acetaldehyde <=> Acetate. Acetaldehyde + NADP+ + H2O <=> Acetate + NADPH + H+ (R00711, EC 1.2.1.-). Catalysed by aldehyde dehydrogenase: B6264_00405.
- Ethanol <=> Acetaldehyde. Ethanol + NAD+ <=> Acetaldehyde + NADH + H+ (R00754, EC 1.1.1.1). Catalysed by S-(hydroxymethyl)glutathione dehydrogenase / alcohol dehydrogenase: B6264_18325.
- D-Glucose => alpha-D-Glucose 6-phosphate. Protein N(pi)-phospho-L-histidine + D-Glucose <=> Protein histidine + alpha-D-Glucose 6-phosphate (R02738, EC 2.7.1.199). Catalysed by sugar PTS system EIIA component: B6264_27230.
- Salicin => Salicin 6-phosphate. Protein N(pi)-phospho-L-histidine + Salicin <=> Protein histidine + Salicin 6-phosphate (R04394, EC 2.7.1.-). Catalysed by sugar PTS system EIIA component: B6264_27230.
- Salicin 6-phosphate => beta-D-Glucose 6-phosphate. Salicin 6-phosphate + H2O <=> Salicyl alcohol + beta-D-Glucose 6-phosphate (R05134, EC 3.2.1.86). Catalysed by 6-phospho-beta-glucosidase: B6264_04805.
- Arbutin => Arbutin 6-phosphate. Protein N(pi)-phospho-L-histidine + Arbutin <=> Protein histidine + Arbutin 6-phosphate (R05132, EC 2.7.1.-). Catalysed by sugar PTS system EIIA component: B6264_27230.
- Arbutin 6-phosphate => beta-D-Glucose 6-phosphate. Arbutin 6-phosphate + H2O <=> Hydroquinone + beta-D-Glucose 6-phosphate (R05133, EC 3.2.1.86). Catalysed by 6-phospho-beta-glucosidase: B6264_04805.

Compounds on the reference map, across all species:
Pyruvate; Acetyl-CoA; D-Glucose; Acetate; Oxaloacetate; Thiamin diphosphate; Phosphoenolpyruvate; Acetaldehyde; D-Fructose 6-phosphate; D-Glucose 1-phosphate; Glycerone phosphate; D-Glyceraldehyde 3-phosphate; (S)-Lactate; 3-Phospho-D-glycerate; beta-D-Glucose; 3-Phospho-D-glyceroyl phosphate; alpha-D-Glucose; D-Fructose 1,6-bisphosphate; Ethanol; 2-Phospho-D-glycerate; alpha-D-Glucose 6-phosphate; 2,3-Bisphospho-D-glycerate; beta-D-Glucose 6-phosphate; Salicin; 2-(alpha-Hydroxyethyl)thiamine diphosphate; Arbutin; Arbutin 6-phosphate; Salicin 6-phosphate; Enzyme N6-(lipoyl)lysine; Enzyme N6-(dihydrolipoyl)lysine; [Dihydrolipoyllysine-residue acetyltransferase] S-acetyldihydrolipoyllysine

Modules complete in this genome:
- Glycolysis, core module involving three-carbon compounds (M00002)
- Gluconeogenesis, oxaloacetate => fructose-6P (M00003)
- Glycolysis (Embden-Meyerhof pathway), glucose => pyruvate (M00001)
- Pyruvate oxidation, pyruvate => acetyl-CoA (M00307)

Related pathways:
- Citrate cycle (TCA cycle); Pentose phosphate pathway; Starch and sucrose metabolism; Pyruvate metabolism; Propanoate metabolism; Carbon fixation by Calvin cycle
